Organism: Setaria viridis
Source: MapMan bin assignment (PLAZA 5.0)

Genes assigned to this bin (1):
- rpl20 (ribosomal protein L20)

MapMan bin: Protein biosynthesis > organelle machinery > plastidial ribosome > large ribosomal subunit proteome > component psRPL20
Identifier: 17.7.2.1.18
Parent bin: Protein biosynthesis > organelle machinery > plastidial ribosome > large ribosomal subunit proteome
